Organism: Arabidopsis thaliana
Source: MapMan bin assignment (Mercator4 X4, Ensembl Plants 39)

Genes assigned to this bin (1):
- AT2G05320 (beta-1,2-N-acetylglucosaminyltransferase II)

MapMan bin: Protein modification > N-linked glycosylation > complex N-glycan maturation > GnT-II-type N-acetylglucosaminyltransferase
Identifier: 18.1.6.6
Parent bin: Protein modification > N-linked glycosylation > complex N-glycan maturation
